Underwater shoot and internode elongation

Organism: Nelumbo nucifera
Source: Plant Reactome R-NNU-9030908; GO: response to water (GO:0009415)

Inferred computationally, by protein orthology, from the curated rice pathway; names of forms and residue numbers follow that pathway's proteins.

Part of: Response to submergence

Steps (the source gives no order):

Step 1. Binding of IPA1 and TBA1
Equation: Homologues of IPA1 (SPL14) → TB1:IPA1 (SPL14)
Compartment: nucleoplasm
Where:
  Homologues of IPA1 (SPL14) = any of NNU_04435-RA, NNU_11616-RA, NNU_07466-RA, NNU_02903-RA
  TB1:IPA1 (SPL14) = complex of Homologues of IPA1 (SPL14)

Step 2. Binding of SUB1C and SAB22
Equation: Homologues of SUB1C + Homologues of SAB22 → SUB1C:SAB22
Compartment: nucleoplasm
Where:
  Homologues of SUB1C = any of NNU_00096-RA, NNU_13613-RA, NNU_19421-RA, NNU_17038-RA
  Homologues of SAB22 = any of NNU_05152-RA, NNU_01101-RA, NNU_25257-RA, NNU_24850-RA
  SUB1C:SAB22 = complex of Homologues of SUB1C, Homologues of SAB22

Genes (12): NNU_00096-RA, NNU_01101-RA, NNU_02903-RA, NNU_04435-RA, NNU_05152-RA, NNU_07466-RA, NNU_11616-RA, NNU_13613-RA, NNU_17038-RA, NNU_19421-RA, NNU_24850-RA, NNU_25257-RA